Organism: Populus trichocarpa
Source: MapMan bin assignment (PLAZA 5.0)

Genes assigned to this bin (2):
- LOC7454731 (gamma carbonic anhydrase-like 2, mitochondrial)
- LOC7454570 (gamma carbonic anhydrase-like 2, mitochondrial)

MapMan bin: Cellular respiration > oxidative phosphorylation > NADH dehydrogenase complex > non-core modules > component CAL
Identifier: 2.4.1.4.11
Parent bin: Cellular respiration > oxidative phosphorylation > NADH dehydrogenase complex > non-core modules
